Organism: Thiolapillus brandeum. Proteins placed by automatic annotation (unreviewed entries).

Other members. Genes: efp (TBH_C0654, A0A7U6GH96)

Pathway: polypeptide chain elongation (protein biosynthesis) in Thiolapillus brandeum.
